Organism: Methanosarcina thermophila TM-1. Proteins placed by automatic annotation (unreviewed entries).

Sub-pathway: L-homoserine from L-aspartate
Step 1 of 3: aspartate kinase (EC 2.7.2.4). Genes: MSTHT_1912 (A0A0E3NDY7)
  L-aspartate + ATP = 4-phospho-L-aspartate + ADP [RHEA:23776]

Sub-pathway: O-acetyl-L-homoserine from L-homoserine
Step 1 of 1: homoserine O-acetyltransferase (EC 2.3.1.31). Genes: metXA (MSTHT_0345, A0A0E3KY25)
  L-homoserine + acetyl-CoA = O-acetyl-L-homoserine + CoA [RHEA:13701]

Not placed at a step:
Other members. Genes: MSTHT_0951 (A0A0E3H8P4), MSTHT_2150 (A0A0E3NEA3)

Pathway: L-methionine biosynthesis via de novo pathway (amino-acid biosynthesis) in Methanosarcina thermophila TM-1.
